Polypeptide chain elongation in Phormidium tenue NIES-30

Class: Protein biosynthesis. Proteins placed by automatic annotation (unreviewed entries).

Other members. Genes: efp (NIES30_10475, A0A1U7J6D5)
